One subsystem of AGORA2 Bacteroides graminisolvens DSM 19988, a genome-scale metabolic model of Bacteroides graminisolvens DSM 19988, version 2.01: 16 reactions and 18 genes.

1. aconitase (half-reaction A, Citrate hydro-lyase), EC 4.2.1.3
   Citrate <=> cis-Aconitate + H2O  (cytosol)
   Genes: unknown gene and g.207058.CDS.1952

2. aconitase (half-reaction B, Isocitrate hydro-lyase), EC 4.2.1.3
   cis-Aconitate + H2O <=> Isocitrate  (cytosol)
   Genes: g.207058.CDS.1952 and unknown gene

3. Oxaloacetate synthase, reversible, EC 2.3.3.1, 2.3.3.3, 4.1.3.7
   Citrate + CoA + H+ <=> Acetyl-CoA + H2O + Oxaloacetate  (cytosol)
   Genes: g.207058.CDS.1618 or g.207058.CDS.2232

4. Malate Dehydrogenase, EC 1.1.1.299, 1.1.1.37
   L-malate + NAD+ <=> H+ + NADH + Oxaloacetate  (cytosol)
   Genes: g.207058.CDS.1863 or g.207058.CDS.1863

5. ITP oxaloacetate carboxy lyase adding ITP phosphoenolpyruvate forming, irreversible
   ITP(3-) + Oxaloacetate => CO2 + IDP(3-) + Phosphoenolpyruvate  (cytosol)
   Genes: g.207058.CDS.1567

6. phosphoenolpyruvate carboxykinase, EC 4.1.1.49
   ATP + Oxaloacetate <=> ADP + CO2 + Phosphoenolpyruvate  (cytosol)
   Genes: g.207058.CDS.427

7. pyruvate carboxylase, EC 6.4.1.1
   ATP + Bicarbonate + Pyruvate => ADP + H+ + Oxaloacetate + phosphate  (cytosol)
   Genes: g.207058.CDS.1496

8. succinate dehyrdogenase, EC 1.3.99.1
   FADH2 + Ubiquinone-8 <=> FAD + Ubiquinol-8  (cytosol)
   Genes: g.207058.CDS.26 and g.207058.CDS.551

9. fumarate reductase, EC 1.3.99.1
   Fumarate + Menaquinol 8 => Menaquinone 8 + Succinate  (cytosol)
   Genes: g.207058.CDS.26 or (g.207058.CDS.26 and g.207058.CDS.551)

10. succinate dehydrogenase, EC 1.3.5.2
   FAD + Succinate <=> FADH2 + Fumarate  (cytosol)
   Genes: unknown gene and g.207058.CDS.26 and g.207058.CDS.551

11. fumarate reductase, EC 1.3.99.1
   2-Demethylmenaquinol 8 + Fumarate => 2-Demethylmenaquinone 8 + Succinate  (cytosol)
   Genes: g.207058.CDS.26 or (g.207058.CDS.551 and g.207058.CDS.26)

12. succinate dehydrogenase (irreversible), EC 1.3.5.2
   Ubiquinone-8 + Succinate => Fumarate + Ubiquinol-8  (cytosol)
   Genes: g.207058.CDS.26 or (g.207058.CDS.551 and g.207058.CDS.26)

13. fumarate reductase, EC 1.3.99.1
   Fumarate + Ubiquinol-8 => Ubiquinone-8 + Succinate  (cytosol)

14. succinyl-CoA synthetase (ADP-forming), EC 6.2.1.5
   ATP + CoA + Succinate <=> ADP + phosphate + Succinyl-CoA  (cytosol)
   Genes: g.207058.CDS.670 and g.207058.CDS.519

15. 2-oxoglutarate synthase (rev), EC 1.2.7.3
   CO2 + Reduced ferredoxin + Succinyl-CoA <=> 2-Oxoglutarate + CoA + Oxidized ferredoxin + H+  (cytosol)
   Genes: (g.207058.CDS.2938 or g.207058.CDS.805) or g.207058.CDS.2772 or (g.207058.CDS.2212 or g.207058.CDS.104) or g.207058.CDS.2732

16. Fumarase, EC 4.2.1.2
   Fumarate + H2O <=> L-malate  (cytosol)
   Genes: g.207058.CDS.1572

Subsystem: Citric acid cycle